A KEGG organism pathway
Organism: Acinetobacter defluvii (Prokaryotes > Bacteria > other Gammaproteobacteria > Acinetobacter)
Derived from the reference map by orthology, which does not show that the pathway is active here.

## Reaction sequence 1
1) D-Fructose 6-phosphate + D-Glyceraldehyde 3-phosphate <=> D-Erythrose 4-phosphate + D-Xylulose 5-phosphate (R01067, EC 2.2.1.1). Catalysed by transketolase: tkt (DJ533_10400).
2) D-Erythrose 4-phosphate + D-Fructose 6-phosphate <=> Sedoheptulose 7-phosphate + D-Glyceraldehyde 3-phosphate. Sedoheptulose 7-phosphate + D-Glyceraldehyde 3-phosphate <=> D-Erythrose 4-phosphate + D-Fructose 6-phosphate (R08575, EC 2.2.1.2). Catalysed by transaldolase: tal (DJ533_08450).
3) Sedoheptulose 7-phosphate + D-Glyceraldehyde 3-phosphate <=> D-Ribose 5-phosphate + D-Xylulose 5-phosphate (R01641, EC 2.2.1.1). Catalysed by transketolase: tkt.
4) D-Xylulose 5-phosphate <=> D-Ribulose 5-phosphate. D-Ribulose 5-phosphate <=> D-Xylulose 5-phosphate (R01529, EC 5.1.3.1). Catalysed by ribulose-phosphate 3-epimerase: DJ533_15105.
5) D-Ribulose 5-phosphate <=> D-Ribose 5-phosphate. D-Ribose 5-phosphate <=> D-Ribulose 5-phosphate (R01056, EC 5.3.1.6). Catalysed by ribose 5-phosphate isomerase A: rpiA (DJ533_08885).

## Reaction sequence 2 (genes listed for only part of it)
1) beta-D-Glucose 6-phosphate => D-Glucono-1,5-lactone 6-phosphate. Reaction R02736 or R10907. No gene is listed for this step.
2) D-Glucono-1,5-lactone 6-phosphate => 6-Phospho-D-gluconate. Reaction R02035. No gene is listed for this step.
3) 6-Phospho-D-gluconate => D-Ribulose 5-phosphate. Reaction R01528 or R10221. No gene is listed for this step.
4) D-Ribulose 5-phosphate <=> D-Xylulose 5-phosphate. Reaction R01529 (DJ533_15105), as in step 4 of reaction sequence 1.
5) From the product of step 3: D-Ribulose 5-phosphate <=> D-Ribose 5-phosphate. Reaction R01056 (rpiA), as in step 5 of reaction sequence 1.
6) D-Ribose 5-phosphate + D-Xylulose 5-phosphate <=> Sedoheptulose 7-phosphate + D-Glyceraldehyde 3-phosphate. Reaction R01641 (tkt), as in step 3 of reaction sequence 1.
7) Sedoheptulose 7-phosphate + D-Glyceraldehyde 3-phosphate <=> D-Erythrose 4-phosphate + D-Fructose 6-phosphate. Reaction R08575 (tal), as in step 2 of reaction sequence 1.
8) D-Erythrose 4-phosphate + D-Xylulose 5-phosphate <=> D-Fructose 6-phosphate + D-Glyceraldehyde 3-phosphate. Reaction R01067 (tkt), as in step 1 of reaction sequence 1.
9) D-Fructose 6-phosphate <=> alpha-D-Glucose 6-phosphate. alpha-D-Glucose 6-phosphate <=> D-Fructose 6-phosphate (R13199, EC 5.3.1.9). Catalysed by glucose-6-phosphate isomerase: DJ533_18065.
10) alpha-D-Glucose 6-phosphate <=> beta-D-Glucose 6-phosphate (R02739, EC 5.3.1.9). Catalysed by glucose-6-phosphate isomerase: DJ533_18065.

## Further reactions
- D-Fructose 1,6-bisphosphate <=> D-Glyceraldehyde 3-phosphate. D-Fructose 1,6-bisphosphate <=> Glycerone phosphate + D-Glyceraldehyde 3-phosphate (R01068, EC 4.1.2.13). Catalysed by fructose-bisphosphate aldolase, class II: DJ533_11215.
- D-Ribose 5-phosphate <=> 5-Phospho-alpha-D-ribose 1-diphosphate. ATP + D-Ribose 5-phosphate <=> AMP + 5-Phospho-alpha-D-ribose 1-diphosphate (R01049, EC 2.7.6.1). Catalysed by ribose-phosphate pyrophosphokinase: DJ533_06560.
- D-Fructose 1,6-bisphosphate => D-Fructose 6-phosphate. D-Fructose 1,6-bisphosphate + H2O <=> D-Fructose 6-phosphate + Orthophosphate (R00762, EC 3.1.3.11). Catalysed by fructose-1,6-bisphosphatase I: DJ533_06900.
- alpha-D-Glucose 6-phosphate <=> beta-D-Fructose 6-phosphate (R02740, EC 5.3.1.9). Catalysed by glucose-6-phosphate isomerase: DJ533_18065.
- D-Gluconic acid <=> 2-Keto-D-gluconic acid. D-Gluconic acid + NADP+ <=> 2-Keto-D-gluconic acid + NADPH + H+ (R01739, EC 1.1.1.215). Catalysed by glyoxylate/hydroxypyruvate/2-ketogluconate reductase: DJ533_11740.
- alpha-D-Ribose 1-phosphate <=> D-Ribose 5-phosphate (R01057, EC 5.4.2.2). Catalysed by phosphomannomutase / phosphoglucomutase: DJ533_15225.

Name of this pathway: Pentose phosphate pathway - Acinetobacter defluvii
KEGG pathway adv00030
Class: Metabolism > Carbohydrate metabolism

## Modules complete in this genome
- PRPP biosynthesis, ribose-5P => PRPP (M00005)
- Pentose phosphate pathway, non-oxidative phase, fructose-6P => ribose-5P (M00007)
